Organism: Anthoceros agrestis
Source: MapMan bin assignment (PLAZA 5.0)

Genes assigned to this bin (1):
- AagrBONN_evm.TU.Sc2ySwM_368.1240

MapMan bin: Vesicle trafficking > post-Golgi trafficking > coat protein recruiting > ARF-GTPase activation > class I ARF-GAP protein
Identifier: 22.3.2.3.1
Parent bin: Vesicle trafficking > post-Golgi trafficking > coat protein recruiting > ARF-GTPase activation
